Cell wall polysaccharide biosynthesis in Kineococcus xinjiangensis

Class: Cell wall biogenesis. Proteins placed by automatic annotation (unreviewed entries).

Other members. Genes: CLV92_103303 (A0A2S6IU73)
